# DNA replication - Pseudoduganella chitinolytica
KEGG pathway tct03030
Organism: Pseudoduganella chitinolytica (Prokaryotes > Bacteria > Betaproteobacteria > Pseudoduganella)
Derived from the reference map by orthology, which does not show that the pathway is active here.
Class: Genetic Information Processing > Replication and repair

[Genes]
* PX653_07545: 3'-5' exonuclease [K02342; EC 2.7.7.7]
* dnaQ (PX653_07845): DNA polymerase III subunit epsilon [K02342; EC 2.7.7.7]
* dnaE (PX653_26770): DNA polymerase III subunit alpha [K02337; EC 2.7.7.7]
* PX653_12260: DNA polymerase III subunit gamma/tau [K02343; EC 2.7.7.7]
* PX653_07375: DNA polymerase III subunit delta' [K02341; EC 2.7.7.7]
* holA (PX653_19445): DNA polymerase III subunit delta [K02340; EC 2.7.7.7]
* PX653_27365: DNA polymerase III subunit chi [K02339; EC 2.7.7.7]
* dnaN (PX653_23180): DNA polymerase III subunit beta [K02338; EC 2.7.7.7]
* PX653_01020: replicative DNA helicase [K02314; EC 5.6.2.3]
* dnaG (PX653_26030): DNA primase [K02316; EC 2.7.7.101]
* ssb (PX653_09125): single-stranded DNA-binding protein [K03111]
* ssb (PX653_22705): single-stranded DNA-binding protein [K03111]
* rnhA (PX653_07850): ribonuclease HI [K03469; EC 3.1.26.4]
* PX653_09635: ribonuclease HI family protein [K03469; EC 3.1.26.4]
* rnhB (PX653_05275): ribonuclease HII [K03470; EC 3.1.26.4]
* polA (PX653_16345): DNA polymerase I [K02335; EC 2.7.7.7]
* ligA (PX653_05120): NAD-dependent DNA ligase LigA [K01972; EC 6.5.1.2]
